CTP biosynthesis via de novo pathway in Sphingobium jiangsuense

Class: Pyrimidine metabolism. Proteins placed by automatic annotation (unreviewed entries).

Sub-pathway: UDP from UMP (UMPK route)
Step 1 of 1: UMP kinase (EC 2.7.4.22). Genes: pyrH (GGR43_002010, A0A7W6FPW3)
  UMP + ATP = UDP + ADP [RHEA:24400]

Sub-pathway: CTP from UDP
Step 2 of 2: CTP synthase (glutamine hydrolyzing) (EC 6.3.4.2). Genes: pyrG (GGR43_000619, A0A7W6BDQ5)
  UTP + L-glutamine + ATP + H2O = CTP + L-glutamate + ADP + phosphate + 2 H(+) [RHEA:26426]
  L-glutamine + H2O = L-glutamate + NH4(+) [RHEA:15889]
  UTP + NH4(+) + ATP = CTP + ADP + phosphate + 2 H(+) [RHEA:16597]
